Virion - Hepatitis viruses - Caenorhabditis elegans (nematode)
KEGG pathway cel03272
Organism: Caenorhabditis elegans (nematode) (Eukaryotes > Animals > other Ecdysozoa > Nematodes)
Derived from the reference map by orthology, which does not show that the pathway is active here.
Class: Genetic Information Processing > Information processing in viruses

Genes:
  lmp-1 (CELE_C03B1.12): LAMP family protein lmp-1 [K06528]
  tsg-101 (CELE_C09G12.9): Tumor susceptibility gene 101 protein [K12183]
  vps-32.1 (CELE_C56C10.3): Charged multivesicular body protein 4b [K12194]
  did-2 (CELE_F23C8.6): Charged multivesicular body protein 1b [K12197]
  istr-1 (CELE_K10C8.3): IST1 homolog [K19476]
  alx-1 (CELE_R10E12.1): Apoptosis-linked gene 2-interacting protein X 1 [K12200]
  R12C12.5 (CELE_R12C12.5): Charged multivesicular body protein 4b [K12194]
  tsp-7 (CELE_T23D8.2): Tetraspanin [K06497]
  chmp-7 (CELE_T24B8.2): Charged multivesicular body protein 7 [K15053]
  vps-4 (CELE_Y34D9A.10): vesicle-fusing ATPase [K12196]
  let-23 (CELE_ZK1067.1): receptor protein-tyrosine kinase [K04361; EC 2.7.10.1]
